# Protein translocation > chloroplast > thylakoid membrane Tat translocation system

Organism: Amborella trichopoda
Source: MapMan bin assignment (PLAZA 5.0)

Protein translocation > chloroplast > thylakoid membrane Tat translocation system > component cpTatC (1):
ATR0691G049

Protein translocation > chloroplast > thylakoid membrane Tat translocation system > component Tha4 (1):
ATR0665G151

Protein translocation > chloroplast > thylakoid membrane Tat translocation system > component HCF106 (1):
ATR0680G109

Identifier: 23.1.6
Parent bin: Protein translocation > chloroplast
Child terms with annotated genes: Protein translocation > chloroplast > thylakoid membrane Tat translocation system > component cpTatC (1); Protein translocation > chloroplast > thylakoid membrane Tat translocation system > component Tha4 (1); Protein translocation > chloroplast > thylakoid membrane Tat translocation system > component HCF106 (1)
